Tetrahydrofolate biosynthesis in Luteimonas wenzhouensis

Class: Cofactor biosynthesis. Proteins placed by automatic annotation (unreviewed entries).

Sub-pathway: 2-amino-4-hydroxy-6-hydroxymethyl-7,8-dihydropteridine diphosphate from 7,8-dihydroneopterin triphosphate
Step 3 of 4: dihydroneopterin aldolase (EC 4.1.2.25); 7,8-dihydroneopterin epimerase (EC 5.1.99.8). Genes: folB (FQY79_11200, A0A5C5TYJ7)
  7,8-dihydroneopterin = 6-hydroxymethyl-7,8-dihydropterin + glycolaldehyde [RHEA:10540]
  7,8-dihydroneopterin = 7,8-dihydromonapterin [RHEA:45328]

Sub-pathway: 7,8-dihydrofolate from 2-amino-4-hydroxy-6-hydroxymethyl-7,8-dihydropteridine diphosphate and 4-aminobenzoate
Step 1 of 2: dihydropteroate synthase (EC 2.5.1.15). Genes: sul2 (FQY79_13570, A0A5C5TUR5), folP (FQY79_04140, A0A5C5U3K4)
  (7,8-dihydropterin-6-yl)methyl diphosphate + 4-aminobenzoate = 7,8-dihydropteroate + diphosphate [RHEA:19949]
Step 2 of 2: tetrahydrofolate synthase (EC 6.3.2.17); dihydrofolate synthase (EC 6.3.2.12). Genes: folC (FQY79_04730, A0A5C5U545)
  (6S)-5,6,7,8-tetrahydrofolyl-(gamma-L-Glu)(n) + L-glutamate + ATP = (6S)-5,6,7,8-tetrahydrofolyl-(gamma-L-Glu)(n+1) + ADP + phosphate + H(+) [RHEA:10580]
  7,8-dihydropteroate + L-glutamate + ATP = 7,8-dihydrofolate + ADP + phosphate + H(+) [RHEA:23584]
  10-formyltetrahydrofolyl-(gamma-L-Glu)(n) + L-glutamate + ATP = 10-formyltetrahydrofolyl-(gamma-L-Glu)(n+1) + ADP + phosphate + H(+) [RHEA:51904]
  (6R)-5,10-methylenetetrahydrofolyl-(gamma-L-Glu)(n) + L-glutamate + ATP = (6R)-5,10-methylenetetrahydrofolyl-(gamma-L-Glu)(n+1) + ADP + phosphate + H(+) [RHEA:51912]

Sub-pathway: 5,6,7,8-tetrahydrofolate from 7,8-dihydrofolate
Step 1 of 1: dihydrofolate reductase (EC 1.5.1.3). Genes: FQY79_02290 (A0A5C5U912)
  (6S)-5,6,7,8-tetrahydrofolate + NADP(+) = 7,8-dihydrofolate + NADPH + H(+) [RHEA:15009]

Not placed at a step:
Other members. Genes: folK (FQY79_11210, A0A5C5TW33), folK (FQY79_03915, A0A5C5U456)
